Organism: Solanum pennellii
Source: SpennelliiCyc enzyme list, placed on PMN pathways by enzyme name (computationally predicted pathway/genome database)

Reaction steps:
1. geranyl diphosphate => (+)-bornyl-diphosphate (EC 5.5.1.8)
   no enzyme is linked to this step in the database
2. (+)-bornyl-diphosphate + H2O => (+)-borneol + diphosphate (EC 3.1.3)
   no enzyme is linked to this step in the database
3. (+)-borneol + NAD+ => (+)-camphor + NADH + H+ (EC 1.1.1.198)
   enzyme: (+)-borneol dehydrogenase, encoded by Sopen12g029220, Sopen12g029240, Sopen12g029260, Sopen12g029380, Sopen01g001510, Sopen01g001520, Sopen10g032650, Sopen10g035080

Genes (8): Sopen12g029220, Sopen12g029240, Sopen12g029260, Sopen12g029380, Sopen01g001510, Sopen01g001520, Sopen10g032650, Sopen10g035080

Pathway name: (+)-camphor biosynthesis

Identifier: PWY-6990
Synonyms: (R)-camphor biosynthesis
Pathway class: Camphor Biosynthesis
Linked pathways: geranyl diphosphate -> geranyl diphosphate biosynthesis
Evidence in the reference record: computational

Summary (from the reference record of this pathway):
Camphor is a bicyclic monoterpene with a characteristic pungent odor and taste. Two enantiomers occur naturally - (+)-camphor, which is produced by several trees, including the camphor tree (Cinnamomum camphora), and (-)-camphor, which is found in essential oils of several plants (see (-)-camphor biosynthesis). (+)-camphor is one of the major components of the volatile oil of sage (Salvia officinalis), where it appears to function as a phytotoxin inhibiting the growth of competing grasses. Immature sage leaves synthesize and accumulate camphor most rapidly, and the camphor content of the leaves increases as they expand [PMID 16661761]. The first proposal for a pathway for (+)-camphor biosynthesis suggested that neryl diphosphate was converted to (+)-borneol, which was then dehydrogenated to camphor [PMID 10906]. Subsequent studies showed that a cyclic pyrophosphate intermediate was involved [PMID 921300] and that the preferred precursor was geranyl diphosphate, rather than neryl diphosphate [PMID 42356], leading to the pathway described here. The first pathway enzyme to be partially purifed and characterized was (+)-borneol dehydrogenase, which catalyzes the last step in the pathway [PMID 677891]. This was followed by a partial purification of (+)-bornyl-diphosphate diphosphatase [PMID 42357] and (+)-bornyl diphosphate synthase [PMID 42356, 9614092].
